Organism: Oryza sativa ssp. indica
Source: MapMan bin assignment (PLAZA 5.0)

Component (3):
OsR498G0203217600.01 OsR498G0203218700.01 OsR498G0612840200.01

Key scaffold component (1):
OsR498G0100031800.01

Associated component SAP18 (1):
OsR498G0202870200.01

Associated component SAP30 (3):
OsR498G0205029500.01, OsR498G0407611500.01, OsR498G1018527900.01

Associated component HDC1/Rxt3 (1):
OsR498G0714295500.01

MapMan bin: Chromatin organisation > post-translational histone modification > histone deacetylation > HD1 histone deacetylase family > class-I histone deacetylase activities > SNL-HDA19 histone deacetylase complex
Identifier: 12.3.2.1.1.2
Parent bin: Chromatin organisation > post-translational histone modification > histone deacetylation > HD1 histone deacetylase family > class-I histone deacetylase activities
Child terms with annotated genes: Chromatin organisation > post-translational histone modification > histone deacetylation > HD1 histone deacetylase family > class-I histone deacetylase activities > SNL-HDA19 histone deacetylase complex > deacetylase component HDA19 (3); Chromatin organisation > post-translational histone modification > histone deacetylation > HD1 histone deacetylase family > class-I histone deacetylase activities > SNL-HDA19 histone deacetylase complex > key scaffold component SNL (1); Chromatin organisation > post-translational histone modification > histone deacetylation > HD1 histone deacetylase family > class-I histone deacetylase activities > SNL-HDA19 histone deacetylase complex > associated component SAP18 (1); Chromatin organisation > post-translational histone modification > histone deacetylation > HD1 histone deacetylase family > class-I histone deacetylase activities > SNL-HDA19 histone deacetylase complex > associated component SAP30 (3); Chromatin organisation > post-translational histone modification > histone deacetylation > HD1 histone deacetylase family > class-I histone deacetylase activities > SNL-HDA19 histone deacetylase complex > associated component HDC1/Rxt3 (1)
